Organism: Verticillium alfalfae VaMs.102. Proteins placed by automatic annotation (unreviewed entries).

Sub-pathway: 2-oxobutanoate from L-threonine
Step 1 of 1: threonine ammonia-lyase (EC 4.3.1.19). Genes: VDBG_03923 (C9SF28)
  L-threonine = 2-oxobutanoate + NH4(+) [RHEA:22108]

Not placed at a step:
Other members. Genes: VDBG_00302 (C9S595), VDBG_01594 (C9SAN7)

Pathway: L-isoleucine biosynthesis (amino-acid biosynthesis) in Verticillium alfalfae VaMs.102.
